One subsystem of EMBL GEMs Ancylobacter rudongensis CGMCC 1 1761, a genome-scale metabolic model of Ancylobacter rudongensis CGMCC 1 1761: 6 reactions and 3 genes.
The model file names no subsystems; reactions are grouped by the subsystem or pathway that their identifiers have in BiGG, VMH, KEGG or MetaCyc, so a group may be only a fragment of its pathway.

reaction | equation | compartment | EC | gene rule | PMID
Dehydroshikimate dehydratase | 3-Dehydroshikimate => H2O + 3,4-Dihydroxybenzoate | cytosol | 4.2.1.118 | - | -
Protocatechuate 3 4 dioxygenase | O2 + 3,4-Dihydroxybenzoate => 2 H+ + Cis,cis-Butadiene-1,2,4-tricarboxylate | cytosol | 1.13.11.3 | - | -
MUCCY kt | H+ + Cis,cis-Butadiene-1,2,4-tricarboxylate => 4-Carboxymuconolactone | cytosol | 5.5.1.2 | - | -
4CMLCL kt | H+ + 4-Carboxymuconolactone => CO2 + 5-Oxo-4,5-dihydrofuran-2-acetate | cytosol | 4.1.1.44 | WP_091438467.1 | -
3-oxoadipate enol-lactone hydrolase | H2O + 5-Oxo-4,5-dihydrofuran-2-acetate => H+ + 3-Oxoadipate | cytosol | 3.1.1.24 | WP_091436552.1 or WP_091442647.1 | -
3-oxoadipate CoA-transferase | Succinyl-CoA + 3-Oxoadipate => 3-Oxoadipyl-CoA + Succinate | cytosol | 2.8.3.6 | - | -

Genes: WP_091438467.1, WP_091436552.1, WP_091442647.1

Subsystem: Aromatic Compounds Degradation, B Ketoadipate pathway